NAD(+) biosynthesis in Ramlibacter agri

Class: Cofactor biosynthesis. Proteins placed by automatic annotation (unreviewed entries).

Sub-pathway: iminoaspartate from L-aspartate (dehydrogenase route)
Step 1 of 1: aspartate dehydrogenase (EC 1.4.1.21). Genes: nadX (HHL11_13160, A0A848H2L7)
  L-aspartate + NAD(+) + H2O = oxaloacetate + NH4(+) + NADH + H(+) [RHEA:11788]
  L-aspartate + NADP(+) + H2O = oxaloacetate + NH4(+) + NADPH + H(+) [RHEA:11784]

Sub-pathway: iminoaspartate from L-aspartate (oxidase route)
Step 1 of 1: L-aspartate oxidase (EC 1.4.3.16). Genes: nadB (HHL11_08745, A0A848GZU1)
  L-aspartate + O2 = iminosuccinate + H2O2 [RHEA:25876]

Sub-pathway: nicotinate D-ribonucleotide from nicotinate
Step 1 of 1: nicotinate phosphoribosyltransferase (EC 6.3.4.21). Genes: pncB (HHL11_15135, A0A848H6E3)
  5-phospho-alpha-D-ribose 1-diphosphate + nicotinate + ATP + H2O = nicotinate beta-D-ribonucleotide + ADP + phosphate + diphosphate [RHEA:36163]

Sub-pathway: quinolinate from L-kynurenine
Step 2 of 3: kynureninase (EC 3.7.1.3). Genes: HHL11_20415 (A0A848HC81)
  L-kynurenine + H2O = anthranilate + L-alanine + H(+) [RHEA:16813]
  3-hydroxy-L-kynurenine + H2O = 3-hydroxyanthranilate + L-alanine + H(+) [RHEA:25143]
Step 2 of 3: kynureninase (EC 3.7.1.3). Genes: kynU (HHL11_23905, A0A848HBD8)
  3-hydroxy-L-kynurenine + H2O = 3-hydroxyanthranilate + L-alanine + H(+) [RHEA:25143]
  L-kynurenine + H2O = anthranilate + L-alanine + H(+) [RHEA:16813]

Sub-pathway: quinolinate from iminoaspartate
Step 1 of 1: quinolinate synthase (EC 2.5.1.72). Genes: nadA (HHL11_08725, A0A848H3Q1)
  iminosuccinate + dihydroxyacetone phosphate = quinolinate + phosphate + 2 H2O + H(+) [RHEA:25888]

Sub-pathway: nicotinate D-ribonucleotide from quinolinate
Step 1 of 1: nicotinate-nucleotide diphosphorylase (carboxylating) (EC 2.4.2.19). Genes: nadC (HHL11_00825, A0A848GXX5), HHL11_08720 (A0A848H2U2)
  nicotinate beta-D-ribonucleotide + CO2 + diphosphate = quinolinate + 5-phospho-alpha-D-ribose 1-diphosphate + 2 H(+) [RHEA:12733]

Sub-pathway: deamido-NAD(+) from nicotinate D-ribonucleotide
Step 1 of 1: nicotinate-nucleotide adenylyltransferase (EC 2.7.7.18). Genes: nadD (HHL11_18565, A0A848HDW9)
  nicotinate beta-D-ribonucleotide + ATP + H(+) = deamido-NAD(+) + diphosphate [RHEA:22860]

Sub-pathway: NAD(+) from deamido-NAD(+) (L-Gln route)
Step 1 of 1: NAD(+) synthase (glutamine-hydrolyzing) (EC 6.3.5.1). Genes: nadE (HHL11_17460, A0A848H4Q6)
  deamido-NAD(+) + L-glutamine + ATP + H2O = L-glutamate + AMP + diphosphate + NAD(+) + H(+) [RHEA:24384]
